Redox homeostasis > thiol-based redox regulation > thioredoxin activities > Y-type thioredoxin
Lonicera japonica, MapMan bin assignment (PLAZA 5.0)

Identifier: 10.4.3.6
Parent bin: Redox homeostasis > thiol-based redox regulation > thioredoxin activities

Genes assigned to this bin (1):
- Lj4A698T61
